Organism: Sequoiadendron giganteum
Source: MapMan bin assignment (PLAZA 5.0)

Genes assigned to this bin (1):
- SEGI_02597

MapMan bin: Vesicle trafficking > endocytic trafficking > ESCRT-mediated sorting > ESCRT-I complex > component VPS28
Identifier: 22.4.1.1.2
Parent bin: Vesicle trafficking > endocytic trafficking > ESCRT-mediated sorting > ESCRT-I complex
